GAB1 signalosome

Organism: Bos taurus
Source: Reactome R-BTA-180292

Inferred computationally, by protein orthology, from the curated human pathway; names of forms and residue numbers follow that pathway's proteins.

Part of: Signaling by EGFR

PMID: 15550174

Steps in order:

Step 1: Binding of GRB2 to GAB1
GAB1 + GRB2-1 → GRB2:GAB1
Location: cytosol
Where:
  GRB2:GAB1 = complex of GAB1, GRB2-1
PMID: 10913131, 12766170
Leads to: step 6, step 2
Leads on, in another pathway, to: Binding of PIK3 regulatory alpha subunit to GRB2:GAB1 (in PI-3K cascade:FGFR1)

Step 2: GRB2:GAB1 binds to phosphorylated EGFR
EGF-like ligands:p-6Y EGFR dimer [plasma membrane] + GRB2:GAB1,GRB2:GAB1:PIP3 [cytosol] → EGF-like ligands:p-6Y-EGFR:GRB2:GAB1 [plasma membrane]
Where:
  EGF-like ligands:p-6Y EGFR dimer = complex of 2 p-6Y-EGFR, 2 EGF-like ligands
  p-6Y-EGFR: with O4'-phospho-L-tyrosine at 1016, O4'-phospho-L-tyrosine at 1069, O4'-phospho-L-tyrosine at 1092, O4'-phospho-L-tyrosine at 1110, O4'-phospho-L-tyrosine at 1172, O4'-phospho-L-tyrosine at 1197
  EGF-like ligands = any of TGFA(40-89), AREG(101-187), EPGN(23-154), BTC(32-111), EREG(63-108), HBEGF(63-148)
  GRB2:GAB1,GRB2:GAB1:PIP3 = any of GRB2:GAB1, GRB2:GAB1:PIP3
  GRB2:GAB1:PIP3 = complex of PIP3, GRB2:GAB1
  PIP3 = 1-phosphatidyl-1D-myo-inositol 3,4,5-trisphosphate(7-)
  EGF-like ligands:p-6Y-EGFR:GRB2:GAB1 = complex of EGF-like ligands:p-6Y EGFR dimer, GRB2:GAB1,GRB2:GAB1:PIP3
PMID: 9356464
Follows, from another pathway: EGFR autophosphorylation (in Signaling by EGFR); Phosphorylation of EGFR by SRC kinase (in Signaling by EGFR)
Leads to: step 3

Step 3: GAB1 phosphorylation by EGFR kinase
EGF-like ligands:p-6Y-EGFR:GRB2:GAB1 [plasma membrane] + 5 ATP [cytosol] → 5 ADP [cytosol] + EGF-like ligands:p-6Y-EGFR:GRB2:p-5Y-GAB1 [plasma membrane]
Catalyst: EGF-like ligands:p-6Y-EGFR:GRB2:GAB1 [plasma membrane], transmembrane receptor protein tyrosine kinase activity (active unit: p-6Y-EGFR) (EC 2.7.10.1)
Where:
  EGF-like ligands:p-6Y-EGFR:GRB2:p-5Y-GAB1 = complex of GRB2:p-5Y-GAB1,GRB2:p-5Y-GAB1:PIP3, EGF-like ligands:p-6Y EGFR dimer
  GRB2:p-5Y-GAB1,GRB2:p-5Y-GAB1:PIP3 = any of GRB2:Phospho-GAB1, GRB2:p-5Y-GAB1:PIP3
  GRB2:Phospho-GAB1 = complex of GRB2-1, phospho-GAB1 {O4'-phospho-L-tyrosine at 627, O4'-phospho-L-tyrosine at 659, O4'-phospho-L-tyrosine at 447, O4'-phospho-L-tyrosine at 472, O4'-phospho-L-tyrosine at 589}
  GRB2:p-5Y-GAB1:PIP3 = complex of GRB2:Phospho-GAB1, PIP3
PMID: 15231819, 9890893
Leads to: step 7, step 4

Step 4: PI3K binds to EGF:EGFR:GRB2:GAB1
EGF-like ligands:p-6Y-EGFR:GRB2:p-5Y-GAB1 [plasma membrane] + PIK3CA:PIK3R1 [cytosol] → EGF-like ligands:p-6Y-EGFR:GRB2:p-5Y-GAB1:PI3K [plasma membrane]
Where:
  PIK3CA:PIK3R1 = complex of PIK3CA, PIK3R1
  EGF-like ligands:p-6Y-EGFR:GRB2:p-5Y-GAB1:PI3K = complex of EGF-like ligands:p-6Y-EGFR:GRB2:p-5Y-GAB1, PIK3CA:PIK3R1
PMID: 21827948, 19805105, 11606067, 10648629
Leads to: step 5
Leads on, in another pathway, to: PI3K phosphorylates PIP2 to PIP3 (in PI3K/AKT Signaling)

Step 5: PI3K converts phosphatidylinositol-4,5-bisphosphate (PIP2) to phosphatidylinositol-3,4,5-trisphosphate (PIP3)
ATP [cytosol] + PIP2 [plasma membrane] → ADP [cytosol] + PIP3 [plasma membrane]
Catalyst: EGF-like ligands:p-6Y-EGFR:GRB2:p-5Y-GAB1:PI3K [plasma membrane], 1-phosphatidylinositol-4,5-bisphosphate 3-kinase activity (active unit: PIK3CA) (EC 2.7.1.153)
Where:
  PIP2 = 1-phosphatidyl-1D-myo-inositol 4,5-bisphosphate(5-)
PMID: 10648629
Leads to: step 6

Step 6: GAB1 binds phosphatidylinositol-3,4,5-trisphosphate
PIP3 [plasma membrane] + GRB2:GAB1 [cytosol] → GRB2:GAB1:PIP3 [plasma membrane]
PMID: 10648629
Leads to: step 2

Step 7: Activation of SHP2 through the binding to phospho-Gab1
EGF-like ligands:p-6Y-EGFR:GRB2:p-5Y-GAB1 [plasma membrane] + PTPN11 [cytosol] → EGF-like ligands:p-6Y-EGFR:GRB2:p-5Y-GAB1:SHP2 [plasma membrane]
Where:
  EGF-like ligands:p-6Y-EGFR:GRB2:p-5Y-GAB1:SHP2 = complex of EGF-like ligands:p-6Y-EGFR:GRB2:p-5Y-GAB1, PTPN11
PMID: 14701753, 11323411
Leads to: step 8, step 9, step 11, step 10

Step 8: Dephosphorylation of PAG by SHP2
H2O [cytosol] + phospho-PAG1 [plasma membrane] → Pi [cytosol] + PAG1 [plasma membrane]
Catalyst: EGF-like ligands:p-6Y-EGFR:GRB2:p-5Y-GAB1:SHP2 [plasma membrane], non-membrane spanning protein tyrosine phosphatase activity (active unit: PTPN11) (EC 3.1.3.48)
Where:
  phospho-PAG1: with O4'-phospho-L-tyrosine at 317
PMID: 14967142
Leads to: step 9

Step 9: Sustained activation of SRC kinase by SHP2
H2O [cytosol] + p-Y-PXN:CSK:MyrG,p-Y530-SRC [plasma membrane] → Pi [cytosol] + PXN:MyrG-SRC [plasma membrane] + CSK [plasma membrane]
Catalyst: EGF-like ligands:p-6Y-EGFR:GRB2:p-5Y-GAB1:SHP2 [plasma membrane], non-membrane spanning protein tyrosine phosphatase activity (active unit: PTPN11) (EC 3.1.3.48)
Where:
  p-Y-PXN:CSK:MyrG,p-Y530-SRC = complex of p-Y-PXN homologue F1MFD1, CSK, phospho-MyrG,p-Y530-SRC
  p-Y-PXN homologue F1MFD1: with O4'-phospho-L-tyrosine
  phospho-MyrG,p-Y530-SRC: with O4'-phospho-L-tyrosine at 530, N-myristoylglycine at 2
  PXN:MyrG-SRC = complex of F1MFD1, MyrG-SRC
  MyrG-SRC: with N-myristoylglycine at 2
PMID: 15574420, 14665621

Step 10: Dephosphorylation of Gab1 by SHP2
3 H2O [cytosol] + EGF-like ligands:p-6Y-EGFR:GRB2:p-5Y-GAB1:SHP2 [plasma membrane] → 3 Pi [cytosol] + EGF-like ligands:p-6Y-EGFR:GRB2:p-Y627,659-GAB1:SHP2 [plasma membrane]
Catalyst: EGF-like ligands:p-6Y-EGFR:GRB2:p-5Y-GAB1:SHP2 [plasma membrane], non-membrane spanning protein tyrosine phosphatase activity (active unit: PTPN11) (EC 3.1.3.48)
Where:
  EGF-like ligands:p-6Y-EGFR:GRB2:p-Y627,659-GAB1:SHP2 = complex of PTPN11, EGF-like ligands:p-6Y EGFR dimer, GRB2:p-Y627,Y659-GAB1,GRB2:p-Y627,Y659-GAB1:PIP3
  GRB2:p-Y627,Y659-GAB1,GRB2:p-Y627,Y659-GAB1:PIP3 = any of GRB2:Phospho-GAB1(partially dephosphorylated), GRB2:p-GAB1(partially dephosphorylated):PIP3
  GRB2:Phospho-GAB1(partially dephosphorylated) = complex of GRB2-1, phospho-GAB1 {O4'-phospho-L-tyrosine at 627, O4'-phospho-L-tyrosine at 659}
  GRB2:p-GAB1(partially dephosphorylated):PIP3 = complex of PIP3, GRB2:Phospho-GAB1(partially dephosphorylated)
PMID: 10734310

Step 11: SHP2 dephosphorylates Tyr 992 on EGFR
H2O [cytosol] + EGF-like ligands:p-6Y-EGFR:GRB2:p-5Y-GAB1:SHP2 [plasma membrane] → Pi [cytosol] + EGF-like ligands:p-5Y-EGFR:GRB2:p-5Y-GAB1:SHP2 [plasma membrane]
Catalyst: EGF-like ligands:p-6Y-EGFR:GRB2:p-5Y-GAB1:SHP2 [plasma membrane], non-membrane spanning protein tyrosine phosphatase activity (active unit: PTPN11) (EC 3.1.3.48)
Where:
  EGF-like ligands:p-5Y-EGFR:GRB2:p-5Y-GAB1:SHP2 = complex of GRB2:p-5Y-GAB1,GRB2:p-5Y-GAB1:PIP3, EGF-like ligands:Phospho-EGFR (-Y1016) dimer, PTPN11
  EGF-like ligands:Phospho-EGFR (-Y1016) dimer = complex of 2 EGF-like ligands:Phospho-EGFR (- Y992)
  EGF-like ligands:Phospho-EGFR (- Y992) = complex of p-4Y-EGFR, EGF-like ligands
  p-4Y-EGFR: with O4'-phospho-L-tyrosine at 1092, O4'-phospho-L-tyrosine at 1172, O4'-phospho-L-tyrosine at 1197, O4'-phospho-L-tyrosine at 1110
PMID: 14560030

Genes (16): AREG, BTC, CSK, EGFR, EPGN, EREG, F1MFD1, GAB1, GRB2, HBEGF, PAG1, PIK3CA, PIK3R1, PTPN11, SRC, TGFA